EMBL GEMs Bacillus cecembensis DSM 21993: Histidine metabolism
Organism: Bacillus cecembensis DSM 21993
11 reactions and 12 genes.
The model file names no subsystems; reactions are grouped by the subsystem or pathway that their identifiers have in BiGG, VMH, KEGG or MetaCyc, so a group may be only a fragment of its pathway.

1. 1-(5-phosphoribosyl)-5-[(5-phosphoribosylamino)methylideneamino)imidazole-4-carboxamide isomerase (PRMICI), EC 5.3.1.16
   1-(5-Phosphoribosyl)-5-[(5-phosphoribosylamino)methylideneamino]imidazole-4-carboxamide <-> 5-[(5-phospho-1-deoxyribulos-1-ylamino)methylideneamino]-1-(5-phosphoribosyl)imidazole-4-carboxamide  (cytosol)
   Genes: WP_057988207.1

2. Phosphoribosylpyrophosphate synthetase (PRPPS), EC 2.7.6.1
   ATP + Alpha-D-Ribose 5-phosphate <-> AMP + H+ + 5-Phospho-alpha-D-ribose 1-diphosphate  (cytosol)
   Genes: WP_057989513.1

3. ATP phosphoribosyltransferase (ATPPRT), EC 2.4.2.17
   ATP + 5-Phospho-alpha-D-ribose 1-diphosphate -> Diphosphate + 1-(5-Phosphoribosyl)-ATP  (cytosol)
   Genes: WP_057987314.1

4. Phosphoribosyl-ATP pyrophosphatase (PRATPP), EC 3.6.1.31
   H2O + 1-(5-Phosphoribosyl)-ATP -> H+ + Diphosphate + 1-(5-Phosphoribosyl)-AMP  (cytosol)
   Genes: WP_057987321.1

5. Formimidoylglutamase (FGLU), EC 3.5.3.8
   H+ + H2O + N-Formimidoyl-L-glutamate -> L-Glutamate + Formamide  (cytosol)
   Genes: WP_057985153.1

6. Histidinol-phosphate transaminase (HSTPT), EC 2.6.1.9
   L-Glutamate + 3-(Imidazol-4-yl)-2-oxopropyl phosphate -> 2-Oxoglutarate + L-Histidinol phosphate  (cytosol)
   Genes: WP_057985417.1

7. Histidinol-phosphatase (HISTP), EC 3.1.3.15
   H2O + L-Histidinol phosphate -> L-Histidinol + Phosphate  (cytosol)
   Genes: WP_057989267.1

8. Histidinol dehydrogenase (HISTD), EC 1.1.1.23
   H2O + L-Histidinol + 2 NAD+ -> 3 H+ + L-Histidine + 2 NADH  (cytosol)
   Genes: WP_057987316.1

9. Histidase r (HISDr), EC 4.3.1.3
   L-Histidine -> Ammonium + Urocanate  (cytosol)
   Genes: WP_057983601.1 or WP_057983865.1

10. Urocanase (URCN), EC 4.2.1.49
   H2O + Urocanate -> 4-Imidazolone-5-propanoate  (cytosol)
   Genes: WP_057988394.1

11. Imidazolonepropionase (IZPN), EC 3.5.2.7
   H2O + 4-Imidazolone-5-propanoate -> H+ + N-Formimidoyl-L-glutamate  (cytosol)
   Genes: WP_057988395.1